One subsystem of EMBL GEMs Sedimentitalea nanhaiensis DSM 24252, a genome-scale metabolic model of Sedimentitalea nanhaiensis DSM 24252: 3 reactions and 3 genes.
The model file names no subsystems; reactions are grouped by the subsystem or pathway that their identifiers have in BiGG, VMH, KEGG or MetaCyc, so a group may be only a fragment of its pathway.

reaction | equation | compartment | EC | gene rule | PMID
Dihydropyrimidinase (5,6-dihydrouracil) | 5,6-dihydrouracil + H2O -> H+ + N-Carbamoyl-beta-alanine | cytosol | 3.5.2.2 | WP_027262311.1 | -
B-ureidopropionase | 2 H+ + H2O + N-Carbamoyl-beta-alanine -> Beta-Alanine + CO2 + Ammonium | cytosol | 3.5.1.6 | WP_027260977.1 | -
Dihydrouracil dehydrogenase (NADP) | 5,6-dihydrouracil + Nicotinamide adenine dinucleotide phosphate <-> H+ + Nicotinamide adenine dinucleotide phosphate - reduced + Uracil | cytosol | 1.3.1.2 | WP_027260975.1 | -

Subsystem: Pyrimidine catabolism